Target: Cep131
Organism: Mus musculus (translated from human by orthology)
Evidence: text mining, prediction, high-throughput screens or automatic expansion of pathway diagrams; not curated as such by hand
Identifier: B1AXI9

Text-mined or predicted regulation:
- Egf (Pro-epidermal growth factor) acts on Cep131 [BEL-Large-Corpus; PMID 17081983]
- Sp1 induces transcription of Cep131 [ExTRI; PMID 23137637]
- Transcription factors without a cited paper, each regulates transcription of Cep131: Cebpa, Ctcf, E2f4, Egr1, Gata3, Mitf, Stat1, Tfap2c [PAZAR, DoRothEA confidence D]; Cebpz, Nr2f1, Srebf2, Tfdp1 [ReMap, DoRothEA confidence D]; Fos [ENCODE-proximal, PAZAR, DoRothEA confidence D]; Irf3 [ARACNe-GTEx, ReMap, DoRothEA confidence C]; Nfyb [ENCODE-proximal]